XMP biosynthesis via salvage pathway in Pseudomonas bharatica CSV86

Class: Purine metabolism. Proteins placed by automatic annotation (unreviewed entries).

Sub-pathway: XMP from xanthine
Step 1 of 1: xanthine phosphoribosyltransferase (EC 2.4.2.22). Genes: xpt (CSV86_026700, L1M640)
  XMP + diphosphate = xanthine + 5-phospho-alpha-D-ribose 1-diphosphate [RHEA:10800]
